Protein lipoylation via endogenous pathway in Desulforamulus ferrireducens

Class: Protein modification. Proteins placed by automatic annotation (unreviewed entries).

Sub-pathway: protein N(6)-(lipoyl)lysine from octanoyl-[acyl-carrier-protein]
Step 1 of 2: lipoyl(octanoyl) transferase (EC 2.3.1.181). Genes: lipB (B0537_02920, A0A1S6ITN9)
  octanoyl-[ACP] + L-lysyl-[protein] = N(6)-octanoyl-L-lysyl-[protein] + holo-[ACP] + H(+) [RHEA:17665]
Step 2 of 2: lipoyl synthase (EC 2.8.1.8). Genes: lipA (B0537_02925, A0A1S6ITN1)
  [[Fe-S] cluster scaffold protein carrying a second [4Fe-4S](2+) cluster] + N(6)-octanoyl-L-lysyl-[protein] + 2 oxidized [2Fe-2S]-[ferredoxin] + 2 S-adenosyl-L-methionine + 4 H(+) = [[Fe-S] cluster scaffold protein] + N(6)-[(R)-dihydrolipoyl]-L-lysyl-[protein] + 4 Fe(3+) + 2 hydrogen sulfide + 2 5'-deoxyadenosine + 2 L-methionine + 2 reduced [2Fe-2S]-[ferredoxin] [RHEA:16585]
